One carbon pool by folate - Psychroserpens ponticola
KEGG pathway ppon00670
Organism: Psychroserpens ponticola (Prokaryotes > Bacteria > Bacteroidota > Psychroserpens)
Projected from a reference pathway through KEGG orthologs, so not all of it need apply to this organism.
Class: Metabolism > Metabolism of cofactors and vitamins

## Cysteine biosynthesis, homocysteine + serine => cysteine (module M00338, complete in this genome)
1. L-Serine + L-Homocysteine => L-Cystathionine. L-Serine + L-Homocysteine <=> L-Cystathionine + H2O (R01290, EC 4.2.1.22). Catalysed by cystathionine beta-synthase: MUN68_007315, MUN68_012135.
2. L-Cystathionine => L-Cysteine. L-Cystathionine + H2O <=> L-Cysteine + Ammonia + 2-Oxobutanoate (R01001, EC 4.4.1.1). Catalysed by cystathionine gamma-lyase: MUN68_004935.

## Methionine degradation (module M00035, partly present)
1. L-Methionine => S-Adenosyl-L-methionine. Orthophosphate + Diphosphate + S-Adenosyl-L-methionine <=> ATP + L-Methionine + H2O (R00177, EC 2.5.1.6). Catalysed by S-adenosylmethionine synthetase: metK (MUN68_001255).
2. S-Adenosyl-L-methionine => S-Adenosyl-L-homocysteine. Reaction R04858. No gene is listed for this step.
3. S-Adenosyl-L-homocysteine => L-Homocysteine. S-Adenosyl-L-homocysteine + H2O <=> Adenosine + L-Homocysteine (R00192, EC 3.13.2.1). Catalysed by adenosylhomocysteinase: ahcY (MUN68_015355).
4. L-Serine + L-Homocysteine => L-Cystathionine. Reaction R01290 (MUN68_007315, MUN68_012135), as in step 1 of module M00338.

## C1-unit interconversion, prokaryotes (module M00140, partly present)
1. Tetrahydrofolate <=> 5,10-Methylenetetrahydrofolate. 5,10-Methylenetetrahydrofolate + Glycine + H2O <=> Tetrahydrofolate + L-Serine (R00945, EC 2.1.2.1). Catalysed by glycine hydroxymethyltransferase: MUN68_010370.
2. 5,10-Methylenetetrahydrofolate <=> 5,10-Methenyltetrahydrofolate. 5,10-Methylenetetrahydrofolate + NADP+ <=> 5,10-Methenyltetrahydrofolate + NADPH (R01220, EC 1.5.1.5). Catalysed by methylenetetrahydrofolate dehydrogenase (NADP+) / methenyltetrahydrofolate cyclohydrolase: MUN68_002670.
3. 5,10-Methenyltetrahydrofolate <=> 10-Formyltetrahydrofolate. 5,10-Methenyltetrahydrofolate + H2O <=> 10-Formyltetrahydrofolate + H+ (R01655, EC 3.5.4.9). Catalysed by methylenetetrahydrofolate dehydrogenase (NADP+) / methenyltetrahydrofolate cyclohydrolase: MUN68_002670.
4. 10-Formyltetrahydrofolate <=> Tetrahydrofolate. Reaction R00943. No gene is listed for this step.

## Further reactions
5-Methyltetrahydrofolate <=> Tetrahydrofolate. 5-Methyltetrahydrofolate + L-Homocysteine <=> Tetrahydrofolate + L-Methionine (R00946, EC 2.1.1.13). Catalysed by 5-methyltetrahydrofolate--homocysteine methyltransferase: MUN68_001345, metH (MUN68_001350).
Tetrahydrofolate <=> 5,10-Methylenetetrahydrofolate. [Protein]-S8-aminomethyldihydrolipoyllysine + Tetrahydrofolate <=> Dihydrolipoylprotein + 5,10-Methylenetetrahydrofolate + Ammonia (R04125, EC 2.1.2.10). Catalysed by glycine cleavage system T protein (aminomethyltransferase): gcvT (MUN68_005780).
5,10-Methylenetetrahydrofolate <=> Dihydrofolate. dUMP + 5,10-Methylenetetrahydrofolate <=> Dihydrofolate + dTMP (R02101, EC 2.1.1.45). Catalysed by thymidylate synthase: MUN68_001150.
Dihydrofolate <=> Tetrahydrofolate. Tetrahydrofolate + NAD+ <=> Dihydrofolate + NADH + H+ (R00936, EC 1.5.1.3). Catalysed by dihydrofolate reductase: MUN68_001135.
Dihydrofolate <=> Tetrahydrofolate. Tetrahydrofolate + NADP+ <=> Dihydrofolate + NADPH + H+ (R00939, EC 1.5.1.3). Catalysed by dihydrofolate reductase: MUN68_001135.
5,10-Methylenetetrahydrofolate => 5-Methyltetrahydrofolate. 5-Methyltetrahydrofolate + NAD+ <=> 5,10-Methylenetetrahydrofolate + NADH + H+ (R07168, EC 1.5.1.54). Catalysed by methylenetetrahydrofolate reductase (NADH): metF (MUN68_001355).
5,10-Methenyltetrahydrofolate => Folinic acid. Folinic acid <=> 5,10-Methenyltetrahydrofolate + H2O (R02300, EC 2.1.2.10). Catalysed by glycine cleavage system T protein (aminomethyltransferase): gcvT.
Folinic acid => 5,10-Methenyltetrahydrofolate. ATP + Folinic acid + H+ <=> ADP + Orthophosphate + 5,10-Methenyltetrahydrofolate (R02301, EC 6.3.3.2). Catalysed by 5-formyltetrahydrofolate cyclo-ligase: MUN68_015520.
5,10-Methenyltetrahydrofolate => Tetrahydrofolate. 5'-Phosphoribosylglycinamide + 5,10-Methenyltetrahydrofolate + H2O <=> 5'-Phosphoribosyl-N-formylglycinamide + Tetrahydrofolate (R04326, EC 2.1.2.2). Catalysed by phosphoribosylglycinamide formyltransferase 1: MUN68_017335.
10-Formyltetrahydrofolate => Tetrahydrofolate. 10-Formyltetrahydrofolate + H2O <=> Formate + Tetrahydrofolate (R00944, EC 3.5.1.10). Catalysed by formyltetrahydrofolate deformylase: purU (MUN68_004085).
10-Formyltetrahydrofolate <=> Tetrahydrofolate. 10-Formyltetrahydrofolate + 5'-Phosphoribosylglycinamide <=> Tetrahydrofolate + 5'-Phosphoribosyl-N-formylglycinamide (R04325, EC 2.1.2.2). Catalysed by phosphoribosylglycinamide formyltransferase 1: MUN68_017335.
10-Formyltetrahydrofolate <=> Tetrahydrofolate. 10-Formyltetrahydrofolate + 1-(5'-Phosphoribosyl)-5-amino-4-imidazolecarboxamide <=> Tetrahydrofolate + 1-(5'-Phosphoribosyl)-5-formamido-4-imidazolecarboxamide (R04560, EC 2.1.2.3). Catalysed by phosphoribosylaminoimidazolecarboxamide formyltransferase / IMP cyclohydrolase: purH (MUN68_001880).
Folate => Tetrahydrofolate. Tetrahydrofolate + 2 NAD+ <=> Folate + 2 NADH + 2 H+ (R00937, EC 1.5.1.3). Catalysed by dihydrofolate reductase: MUN68_001135.
Folate => Tetrahydrofolate. Tetrahydrofolate + 2 NADP+ <=> Folate + 2 NADPH + 2 H+ (R00940, EC 1.5.1.3). Catalysed by dihydrofolate reductase: MUN68_001135.
Folate <=> Dihydrofolate. Dihydrofolate + NAD+ <=> Folate + NADH + H+ (R02235, EC 1.5.1.3). Catalysed by dihydrofolate reductase: MUN68_001135.
Folate <=> Dihydrofolate. Dihydrofolate + NADP+ <=> Folate + NADPH + H+ (R02236, EC 1.5.1.3). Catalysed by dihydrofolate reductase: MUN68_001135.

## Other genes on the map
gcvP (MUN68_013060): aminomethyl-transferring glycine dehydrogenase [K00281; EC 1.4.4.2]
lpdA (MUN68_005950): dihydrolipoyl dehydrogenase [K00382; EC 1.8.1.4]
lpdA (MUN68_010255): dihydrolipoyl dehydrogenase [K00382; EC 1.8.1.4]
gcvH (MUN68_000795): glycine cleavage system protein GcvH [K02437]

## Modules complete in this genome
Cysteine biosynthesis, homocysteine + serine => cysteine (M00338)
Glycine cleavage system (M00621)
